Pyruvate oxidation in Sodaliphilus pleomorphus Oil-RF-744-WCA-WT-10

Genome GCF_009676955.1 (Bacteroidota); 3 of 10 orthologous groups present.

- PorA, Pyruvate:ferredoxin oxidoreductase or related 2-oxoacid:ferredoxin oxidoreductase, alpha subunit (COG0674; EC 1.2.7.1): GF423_RS01345 (WP_154326656.1, 1185 aa), GF423_RS07995 (WP_154327848.1, 616 aa), GF423_RS12095 (WP_154328600.1, 362 aa)
  2 oxidized [2Fe-2S]-[ferredoxin] + pyruvate + CoA = 2 reduced [2Fe-2S]-[ferredoxin] + acetyl-CoA + CO2 + H(+)
- PorB, Pyruvate:ferredoxin oxidoreductase or related 2-oxoacid:ferredoxin oxidoreductase, beta subunit (COG1013; EC 1.2.7.1): GF423_RS01345 (WP_154326656.1, 1185 aa), GF423_RS08000 (WP_154327849.1, 344 aa), GF423_RS12090 (WP_154328599.1, 257 aa)
  2 oxidized [2Fe-2S]-[ferredoxin] + pyruvate + CoA = 2 reduced [2Fe-2S]-[ferredoxin] + acetyl-CoA + CO2 + H(+)
- PorG, Pyruvate:ferredoxin oxidoreductase or related 2-oxoacid:ferredoxin oxidoreductase, gamma subunit (COG1014; EC 1.2.7.1): GF423_RS00545 (WP_154326506.1, 190 aa), GF423_RS01345 (WP_154326656.1, 1185 aa), GF423_RS07995 (WP_154327848.1, 616 aa), GF423_RS12085 (WP_154328598.1, 179 aa)
  2 oxidized [2Fe-2S]-[ferredoxin] + pyruvate + CoA = 2 reduced [2Fe-2S]-[ferredoxin] + acetyl-CoA + CO2 + H(+)
Not found in this genome: AcoB (COG0022), AceF (COG0508), AcoA (COG1071), PorD (COG1144), PflD (COG1882), AceE (COG2609), PDC1 (COG3961)
